Organism: Paenibacillus albiflavus. Proteins placed by automatic annotation (unreviewed entries).

Sub-pathway: IMP from hypoxanthine
Step 1 of 1: hypoxanthine phosphoribosyltransferase (EC 2.4.2.8). Genes: hpt (E0485_19665, A0A4R4E966)
  IMP + diphosphate = hypoxanthine + 5-phospho-alpha-D-ribose 1-diphosphate [RHEA:17973]
  GMP + diphosphate = guanine + 5-phospho-alpha-D-ribose 1-diphosphate [RHEA:25424]

Pathway: IMP biosynthesis via salvage pathway (purine metabolism) in Paenibacillus albiflavus.
